# Oxidative phosphorylation - Pantoea agglomerans C410P1
KEGG pathway pagc00190
Organism: Pantoea agglomerans C410P1 (Prokaryotes > Bacteria > Enterobacteria > Pantoea)
The steps and any description are KEGG's general ones. This genome's genes are matched to them by orthology.
Class: Metabolism > Energy metabolism

[Reactions]
  Succinate + Quinone => Fumarate + Hydroquinone. Quinone + Succinate <=> Hydroquinone + Fumarate (R02164, EC 1.3.5.1). Catalysed by succinate dehydrogenase flavoprotein subunit: BEE12_12520; succinate dehydrogenase iron-sulfur subunit: BEE12_12525; succinate dehydrogenase cytochrome b subunit: BEE12_12510; succinate dehydrogenase membrane anchor subunit: BEE12_12515.
  Ubiquinone + NADH + H+ => Ubiquinol + NAD+. Ubiquinone + NADH + H+ + 4 H+ <=> Ubiquinol + NAD+ + 4 H+ (R11945, EC 7.1.1.2). Catalysed by NADH-quinone oxidoreductase subunit A: BEE12_01105; NADH-quinone oxidoreductase subunit B: BEE12_01100; NADH-quinone oxidoreductase subunit E: BEE12_01090; NADH-quinone oxidoreductase subunit F: BEE12_01085; NADH-quinone oxidoreductase subunit G: BEE12_01080; NADH-quinone oxidoreductase subunit H: BEE12_01075; NADH-quinone oxidoreductase subunit I: BEE12_01070; NADH-quinone oxidoreductase subunit J: BEE12_01065; NADH-quinone oxidoreductase subunit K: BEE12_01060; NADH-quinone oxidoreductase subunit L: BEE12_01055; NADH-quinone oxidoreductase subunit M: BEE12_01050; NADH-quinone oxidoreductase subunit N: BEE12_01045; NADH-quinone oxidoreductase subunit C/D: BEE12_01095.

[Other genes on the map]
  BEE12_14310: NADH dehydrogenase [K03885; EC 1.6.5.9]
  BEE12_11530: protoheme IX farnesyltransferase [K02257; EC 2.5.1.141]
  BEE12_11535: cytochrome o ubiquinol oxidase subunit IV [K02300]
  BEE12_11540: cytochrome o ubiquinol oxidase subunit III [K02299]
  BEE12_11545: cytochrome o ubiquinol oxidase subunit I [K02298; EC 7.1.1.3]
  BEE12_11550: cytochrome o ubiquinol oxidase subunit II [K02297; EC 7.1.1.3]
  BEE12_03525: cytochrome D ubiquinol oxidase subunit I [K00425; EC 7.1.1.7]
  BEE12_12050: cytochrome D ubiquinol oxidase subunit I [K00425; EC 7.1.1.7]
  BEE12_12550: cytochrome d terminal oxidase subunit 1 [K00425; EC 7.1.1.7]
  BEE12_03520: cytochrome d ubiquinol oxidase subunit II [K00426; EC 7.1.1.7]
  BEE12_12055: hypothetical protein [K00426; EC 7.1.1.7]
  BEE12_12555: cytochrome d ubiquinol oxidase subunit II [K00426; EC 7.1.1.7]
  BEE12_12560: cyd operon protein YbgT [K00424; EC 7.1.1.7]
  BEE12_06785: F0F1 ATP synthase subunit alpha [K02111; EC 7.1.2.2, 7.2.2.1]
  BEE12_06795: F0F1 ATP synthase subunit beta [K02112; EC 7.1.2.2, 7.2.2.1]
  BEE12_06790: F0F1 ATP synthase subunit gamma [K02115]
  BEE12_06780: F0F1 ATP synthase subunit delta [K02113]
  atpC (BEE12_06800): F0F1 ATP synthase subunit epsilon [K02114]
  BEE12_06765: F0F1 ATP synthase subunit A [K02108]
  BEE12_06775: F0F1 ATP synthase subunit B [K02109]
  BEE12_06770: ATP F0F1 synthase subunit C [K02110]
  BEE12_04315: inorganic pyrophosphatase [K01507; EC 3.6.1.1]
  BEE12_01935: RNA degradosome polyphosphate kinase [K00937; EC 2.7.4.1]

[Modules complete in this genome]
  Cytochrome bd ubiquinol oxidase (M00153)
  NADH:quinone oxidoreductase, prokaryotes (M00144)
  Succinate dehydrogenase, prokaryotes (M00149)
  Cytochrome o ubiquinol oxidase (M00417)
  F-type ATPase, prokaryotes and chloroplasts (M00157)
